One subsystem of AGORA2 Bifidobacterium longum ERR2230158, a genome-scale metabolic model of Bifidobacterium longum ERR2230158, version 2.01: 35 reactions and 15 genes.

- N-Acetyl-beta-D-mannosaminyl-1,4-N-acetyl-D- glucosaminyldiphosphoundecaprenol + 45 CDPglycerol <=> 45 CMP + 45 H+ + Prenol-45n teichoic acid in the cytosol. CDP-glycerol polyglycerophosphate glycerophosphotransferase, no gene assigned.
- 45 D-alanine + 45 ATP + Prenol-45n teichoic acid => 45 AMP + 45 H2O + 45 Diphosphate + Prenol-45n teichoic acid-alanine substituted in the cytosol. D-alanine-polyphosphoribitol ligase, no gene assigned.
- Peptidoglycan polymer (n-1 subunits) + Prenol-45n teichoic acid-alanine substituted <=> glycerol teichoic acid (n=45), linked, D-ala substituted + Undecaprenyl phosphate in the cytosol. Teichoic acid D-alanine substituted export, encoded by ERR2230158.contigs.RAST.CDS.483 and unknown gene.
- UDP-N-acetyl-alpha-D-glucosamine(2-) + Undecaprenyl phosphate => UMP + Undecaprenyl diphospho N-acetyl-glucosamine in the cytosol. UDP-N-acetylglucosamine:undecaprenylphosphate N-acetylglucosamine -1-phosphate transferase (EC 2.7.8.33), encoded by ERR2230158.contigs.RAST.CDS.1932.
- H2O + 30 UDP-N-acetyl-D-galactosamine(2-) + 30 UDPglucose <=> minor teichoic acid (acetylgalactosamine glucose phosphate, n=30) + 30 UDP + 30 UMP in the cytosol. Minor teichoic acid synthesis (n=30), no gene assigned.
- UDP-N-acetylmuramoyl-L-alanyl-gamma-D-glutamyl-L-lysyl-D-alanyl-D-alanine + Undecaprenyl phosphate => Undecaprenyl-diphospho-N-acetylmuramoyl-L-alanyl-gamma-D-glutamyl-L-lysyl-D-alanyl-D-alanine + UMP in the cytosol. phospho-N-acetylmuramoyl-pentapeptide-transferase (gamma-glutamate) (EC 2.7.8.13), encoded by ERR2230158.contigs.RAST.CDS.722.
- Undecaprenyl-diphospho-N-acetylmuramoyl-L-alanyl-gamma-D-glutamyl-L-lysyl-D-alanyl-D-alanine + UDP-N-acetyl-alpha-D-glucosamine(2-) => H+ + Undecaprenyl-diphospho-N-acetylmuramoyl-(N-acetylglucosamine)-L-alanyl-gamma-D-glutamyl-L-lysyl-D-alanyl-D-alanine + UDP in the cytosol. UDP-N-acetylglucosamine-N-acetylmuramyl-(pentapeptide)pyrophosphoryl-undecaprenol N-acetylglucosamine transferase (EC 2.4.1.227), encoded by ERR2230158.contigs.RAST.CDS.725.
- ATP + Ammonium + Undecaprenyl-diphospho-N-acetylmuramoyl-(N-acetylglucosamine)-L-alanyl-gamma-D-glutamyl-L-lysyl-D-alanyl-D-alanine => ADP + H+ + phosphate + Undecaprenyl-diphospho-N-acetylmuramoyl-(N-acetylglucosamine)-L-alanyl-D-isoglutaminyl-L-lysyl-D-alanyl-D-alanine in the cytosol. glutamine synthetase (uaaGgla) (EC 6.3.1.2), encoded by ERR2230158.contigs.RAST.CDS.1853 or ERR2230158.contigs.RAST.CDS.702.
- Undecaprenyl phosphate + UDP-N-acetylmuramoyl-L-alanyl-D-glutamyl-meso-2,6-diaminopimeloyl-D-alanyl-D-alanine => Undecaprenyl-diphospho-N-acetylmuramoyl-L-alanyl-D-glutamyl-meso-2,6-diaminopimeloyl-D-alanyl-D-alanine + UMP in the cytosol. phospho-N-acetylmuramoyl-pentapeptide-transferase (meso-2,6-diaminopimelate) (EC 2.7.8.13), encoded by ERR2230158.contigs.RAST.CDS.722.
- UDP-N-acetyl-alpha-D-glucosamine(2-) + Undecaprenyl-diphospho-N-acetylmuramoyl-L-alanyl-D-glutamyl-meso-2,6-diaminopimeloyl-D-alanyl-D-alanine => H+ + Undecaprenyl-diphospho-N-acetylmuramoyl-(N-acetylglucosamine)-L-ala-D-glu-meso-2,6-diaminopimeloyl-D-ala-D-ala + UDP in the cytosol. UDP-N-acetylglucosamine-N-acetylmuramyl-(pentapeptide)pyrophosphoryl-undecaprenol N-acetylglucosamine transferase (EC 2.4.1.227), encoded by ERR2230158.contigs.RAST.CDS.725.
- ATP + Ammonium + Undecaprenyl-diphospho-N-acetylmuramoyl-(N-acetylglucosamine)-L-ala-D-glu-meso-2,6-diaminopimeloyl-D-ala-D-ala => ADP + H+ + phosphate + Undecaprenyl-diphospho-N-acetylmuramoyl-(N-acetylglucosamine)-L-alanyl-D-glutaminyl-meso-2,6-diaminopimeloyl-D-alanyl-D-alanine in the cytosol. glutamine synthetase (uaagmda) (EC 6.3.1.2), encoded by ERR2230158.contigs.RAST.CDS.702 or ERR2230158.contigs.RAST.CDS.1853.
- Peptidoglycan polymer (n-1 subunits) + H+ + Undecaprenyl-diphospho-N-acetylmuramoyl-(N-acetylglucosamine)-L-ala-D-glu-meso-2,6-diaminopimeloyl-D-ala-D-ala => Peptidoglycan polymer (n subunits) + CO2 + Undecaprenyl diphosphate in the cytosol. Peptidoglycan subunit synthesis, encoded by ERR2230158.contigs.RAST.CDS.1383.
- H2O + Undecaprenyl diphosphate => H+ + phosphate + Undecaprenyl phosphate in the cytosol. undecaprenyl-diphosphatase (EC 3.6.1.27), encoded by ERR2230158.contigs.RAST.CDS.909.
- Peptidoglycan polymer (n-1 subunits) + Prenol-45n teichoic acid-glucose substituted <=> glycerol teichoic acid (n=45), linked, glucose substituted + Undecaprenyl phosphate in the cytosol. Teichoic acid glucose substituted export, encoded by ERR2230158.contigs.RAST.CDS.483 and unknown gene.
- Peptidoglycan polymer (n-1 subunits) + Prenol-45n teichoic acid <=> glycerol teichoic acid (n=45), linked, unsubstituted + Undecaprenyl phosphate in the cytosol. Teichoic acid unsubstituted export, encoded by unknown gene and ERR2230158.contigs.RAST.CDS.483.
- Prenol-45n teichoic acid + 45 UDPglucose <=> 45 H+ + Prenol-45n teichoic acid-glucose substituted + 45 UDP in the cytosol. Polyglycerol-phosphate alpha-glucosyltransferase, no gene assigned.
- Acetyl-CoA + D-Glucosamine 1-phosphate => N-Acetyl-D-glucosamine 1-phosphate + CoA + H+ in the cytosol. glucosamine-1-phosphate N-acetyltransferase (EC 2.3.1.157), encoded by ERR2230158.contigs.RAST.CDS.1745 and ERR2230158.contigs.RAST.CDS.1745.
- ATP + Ammonium + Undecaprenyl-diphospho-N-acetylmuramoyl-(N-acetylglucosamine)-L-alanyl-D-glutamyl-L-lysyl-D-alanyl-D-alanine => ADP + H+ + phosphate + Undecaprenyl-diphospho-N-acetylmuramoyl-(N-acetylglucosamine)-L-alanyl-D-glutaminyl-L-lysyl-D-alanyl-D-alanine in the cytosol. glutamine synthetase (uaaAgld) (EC 6.3.1.2), encoded by ERR2230158.contigs.RAST.CDS.702 or ERR2230158.contigs.RAST.CDS.1853.
- D-Glucosamine 1-phosphate <=> D-Glucosamine 6-phosphate in the cytosol. phosphoglucosamine mutase (EC 5.4.2.10), encoded by ERR2230158.contigs.RAST.CDS.668.
- dTDP-4-dehydro-6-deoxy-alpha-D-glucose(2-) => dTDP-4-dehydro-6-deoxy-L-mannose(2-) in the cytosol. DTDP-4-Dehydrorhamnose 3, 5-Epimerase (EC 5.1.3.13), encoded by ERR2230158.contigs.RAST.CDS.488.
- Myristoyllipoteichoic acid (n=24), linked, unsubstituted + 24 UDP-N-acetyl-alpha-D-glucosamine(2-) <=> 24 H+ + Myristoyllipoteichoic acid (n=24), linked, N-acetyl-D-glucosamine + 24 UDP in the cytosol. myristoyl-lipoteichoic acid synthesis (n=24), linked, N-acetylglucosamine substituted (EC 2.7.8.-), encoded by ERR2230158.contigs.RAST.CDS.1932.
- Palmitoyllipoteichoic acid (n=24), linked, unsubstituted + 24 UDP-N-acetyl-alpha-D-glucosamine(2-) <=> 24 H+ + Palmitoyllipoteichoic acid (n=24), linked, N-acetyl-D-glucosamine + 24 UDP in the cytosol. palmitoyl-lipoteichoic acid synthesis (n=24), linked, N-acetylglucosamine substituted (EC 2.7.8.-), encoded by ERR2230158.contigs.RAST.CDS.1932.
- Stearoyllipoteichoic acid (n=24), linked, unsubstituted + 24 UDP-N-acetyl-alpha-D-glucosamine(2-) <=> 24 H+ + Stearoyllipoteichoic acid (n=24), linked, N-acetyl-D-glucosamine + 24 UDP in the cytosol. stearoyl-lipoteichoic acid synthesis (n=24), linked, N-acetylglucosamine substituted (EC 2.7.8.-), encoded by ERR2230158.contigs.RAST.CDS.1932.
- Anteisopentadecanoyllipoteichoic acid (n=24), linked, unsubstituted + 24 UDP-N-acetyl-alpha-D-glucosamine(2-) <=> Anteisopentadecanoyllipoteichoic acid (n=24), linked, N-acetyl-D-glucosamine + 24 H+ + 24 UDP in the cytosol. anteisopentadecanoyl-lipoteichoic acid synthesis (n=24), linked, N-acetylglucosamine substituted (EC 2.7.8.-), encoded by ERR2230158.contigs.RAST.CDS.1932.
- Anteisoheptadecanoyllipoteichoic acid (n=24), linked, unsubstituted + 24 UDP-N-acetyl-alpha-D-glucosamine(2-) <=> Anteisoheptadecanoyllipoteichoic acid (n=24), linked, N-acetyl-D-glucosamine + 24 H+ + 24 UDP in the cytosol. anteisoheptadecanoyl-lipoteichoic acid synthesis (n=24), linked, N-acetylglucosamine substituted (EC 2.7.8.-), encoded by ERR2230158.contigs.RAST.CDS.1932.
- Isotetradecanoyllipoteichoic acid (n=24), linked, unsubstituted + 24 UDP-N-acetyl-alpha-D-glucosamine(2-) <=> 24 H+ + Isotetradecanoyllipoteichoic acid (n=24), linked, N-acetyl-D-glucosamine + 24 UDP in the cytosol. isotetradecanoyl-lipoteichoic acid synthesis (n=24), linked, N-acetylglucosamine substituted (EC 2.7.8.-), encoded by ERR2230158.contigs.RAST.CDS.1932.
- Isopentadecanoyllipoteichoic acid (n=24), linked, unsubstituted + 24 UDP-N-acetyl-alpha-D-glucosamine(2-) <=> 24 H+ + Isopentadecanoyllipoteichoic acid (n=24), linked, N-acetyl-D-glucosamine + 24 UDP in the cytosol. isopentadecanoyl-lipoteichoic acid synthesis (n=24), linked, N-acetylglucosamine substituted (EC 2.7.8.-), encoded by ERR2230158.contigs.RAST.CDS.1932.
- Isohexadecanoyllipoteichoic acid (n=24), linked, unsubstituted + 24 UDP-N-acetyl-alpha-D-glucosamine(2-) <=> 24 H+ + Isohexadecanoyllipoteichoic acid (n=24), linked, N-acetyl-D-glucosamine + 24 UDP in the cytosol. isohexadecanoyl-lipoteichoic acid synthesis (n=24), linked, N-acetylglucosamine substituted (EC 2.7.8.-), encoded by ERR2230158.contigs.RAST.CDS.1932.
- Isoheptadecanoyllipoteichoic acid (n=24), linked, unsubstituted + 24 UDP-N-acetyl-alpha-D-glucosamine(2-) <=> 24 H+ + Isoheptadecanoyllipoteichoic acid (n=24), linked, N-acetyl-D-glucosamine + 24 UDP in the cytosol. isoheptadecanoyl-lipoteichoic acid synthesis (n=24), linked, N-acetylglucosamine substituted (EC 2.7.8.-), encoded by ERR2230158.contigs.RAST.CDS.1932.
- H+ + NADPH + UDP-N-acetyl-3-O-(1-carboxyvinyl)-D-glucosamine => NADP+ + UDP-N-acetylmuramate in the cytosol. UDP-N-acetylenolpyruvoylglucosamine reductase (EC 1.1.1.158), encoded by ERR2230158.contigs.RAST.CDS.1166.
- L-alanine + ATP + UDP-N-acetylmuramate => ADP + H+ + phosphate + UDP-N-acetylmuramoyl-L-alanine in the cytosol. UDP-N-acetylmuramoyl-L-alanine synthetase (EC 6.3.2.8), encoded by ERR2230158.contigs.RAST.CDS.726.
- ATP + D-Glutamate + UDP-N-acetylmuramoyl-L-alanine => ADP + H+ + phosphate + UDP-N-acetylmuramoyl-L-alanyl-D-glutamate in the cytosol. UDP-N-acetylmuramoyl-L-alanyl-D-glutamate synthetase (EC 6.3.2.9), encoded by ERR2230158.contigs.RAST.CDS.723.
- meso-2,6-Diaminoheptanedioate + ATP + UDP-N-acetylmuramoyl-L-alanyl-D-glutamate => ADP + H+ + phosphate + UDP-N-acetylmuramoyl-L-alanyl-D-gamma-glutamyl-meso-2,6-diaminopimelate in the cytosol. UDP-N-acetylmuramoyl-L-alanyl-D-glutamyl-meso-2,6-diaminopimelate synthetase (EC 6.3.2.13), encoded by ERR2230158.contigs.RAST.CDS.720.
- D-Alanyl-D-alanine + ATP + UDP-N-acetylmuramoyl-L-alanyl-D-gamma-glutamyl-meso-2,6-diaminopimelate => ADP + H+ + phosphate + UDP-N-acetylmuramoyl-L-alanyl-D-glutamyl-meso-2,6-diaminopimeloyl-D-alanyl-D-alanine in the cytosol. UDP-N-acetylmuramoyl-L-alanyl-D-glutamyl-meso-2,6-diaminopimeloyl-D-alanyl-D-alanine synthetase (EC 6.3.2.15), no gene assigned.
- Farnesyl diphosphate + 8 Isopentenyl diphosphate => 8 Diphosphate + Undecaprenyl diphosphate in the cytosol. Undecaprenyl diphosphate synthase (EC 2.5.1.31), no gene assigned.

Genes: ERR2230158.contigs.RAST.CDS.1932, ERR2230158.contigs.RAST.CDS.1745, ERR2230158.contigs.RAST.CDS.702, ERR2230158.contigs.RAST.CDS.1853, ERR2230158.contigs.RAST.CDS.722, ERR2230158.contigs.RAST.CDS.1383, ERR2230158.contigs.RAST.CDS.668, ERR2230158.contigs.RAST.CDS.488, ERR2230158.contigs.RAST.CDS.483, ERR2230158.contigs.RAST.CDS.720, ERR2230158.contigs.RAST.CDS.725, ERR2230158.contigs.RAST.CDS.723, ERR2230158.contigs.RAST.CDS.726, ERR2230158.contigs.RAST.CDS.1166, ERR2230158.contigs.RAST.CDS.909

Subsystem: Cell wall biosynthesis